L-methionine biosynthesis via de novo pathway in Pseudoselenomonas ruminantium

Class: Amino-acid biosynthesis. Proteins placed by automatic annotation (unreviewed entries).

Sub-pathway: L-homoserine from L-aspartate
Step 1 of 3: aspartate kinase (EC 2.7.2.4). Genes: SAMN02910323_0197 (A0A1K1QYN7)
  L-aspartate + ATP = 4-phospho-L-aspartate + ADP [RHEA:23776]
Step 2 of 3: aspartate-semialdehyde dehydrogenase (EC 1.2.1.11). Genes: asd (SAMN02910323_0902, A0A1K1MJQ6)
  L-aspartate 4-semialdehyde + phosphate + NADP(+) = 4-phospho-L-aspartate + NADPH + H(+) [RHEA:24284]
Step 3 of 3: homoserine dehydrogenase (EC 1.1.1.3). Genes: SAMN02910323_0950 (A0A1K1MM88)
  L-homoserine + NADP(+) = L-aspartate 4-semialdehyde + NADPH + H(+) [RHEA:15761]

Sub-pathway: L-methionine from L-homocysteine (MetH route)
Step 1 of 1: methionine synthase (EC 2.1.1.13). Genes: SAMN02910323_1368 (A0A1K1NGN6)
  (6S)-5-methyl-5,6,7,8-tetrahydrofolate + L-homocysteine = (6S)-5,6,7,8-tetrahydrofolate + L-methionine [RHEA:11172]

Sub-pathway: O-acetyl-L-homoserine from L-homoserine
Step 1 of 1: homoserine O-acetyltransferase (EC 2.3.1.31). Genes: metAA (SAMN02910323_1830, A0A1K1P6E8)
  L-homoserine + acetyl-CoA = O-acetyl-L-homoserine + CoA [RHEA:13701]
